Pyruvate metabolism - Kaistella daneshvariae
KEGG pathway kda00620
Organism: Kaistella daneshvariae (Prokaryotes > Bacteria > Bacteroidota > Kaistella)
Derived from the reference map by orthology, which does not show that the pathway is active here.
Class: Metabolism > Carbohydrate metabolism

## Pyruvate oxidation, pyruvate => acetyl-CoA (module M00307, complete in this genome)
1) Pyruvate + Thiamin diphosphate => 2-(alpha-Hydroxyethyl)thiamine diphosphate. Pyruvate + Thiamin diphosphate <=> 2-(alpha-Hydroxyethyl)thiamine diphosphate + CO2 (R00014, EC 1.2.4.1). Catalysed by pyruvate dehydrogenase E1 component subunit alpha: pdhA (EIB71_10000); pyruvate dehydrogenase E1 component subunit beta: EIB71_08205.
2) 2-(alpha-Hydroxyethyl)thiamine diphosphate + Enzyme N6-(lipoyl)lysine <=> [Dihydrolipoyllysine-residue acetyltransferase] S-acetyldihydrolipoyllysine + Thiamin diphosphate (R03270, EC 1.2.4.1). Catalysed by pyruvate dehydrogenase E1 component subunit alpha: pdhA; pyruvate dehydrogenase E1 component subunit beta: EIB71_08205.
3) [Dihydrolipoyllysine-residue acetyltransferase] S-acetyldihydrolipoyllysine <=> Acetyl-CoA + Enzyme N6-(dihydrolipoyl)lysine. Acetyl-CoA + Enzyme N6-(dihydrolipoyl)lysine <=> CoA + [Dihydrolipoyllysine-residue acetyltransferase] S-acetyldihydrolipoyllysine (R02569, EC 2.3.1.12). Catalysed by pyruvate dehydrogenase E2 component (dihydrolipoyllysine-residue acetyltransferase): EIB71_10005.
* Alternative to steps 1-3: Pyruvate => Acetyl-CoA. Pyruvate + CoA + NAD+ <=> Acetyl-CoA + CO2 + NADH + H+ (R00209, EC 1.2.1.104). Catalysed by pyruvate dehydrogenase E1 component subunit alpha: pdhA; pyruvate dehydrogenase E1 component subunit beta: EIB71_08205; dihydrolipoyl dehydrogenase: lpdA (EIB71_09000), lpdA (EIB71_10835); pyruvate dehydrogenase E2 component (dihydrolipoyllysine-residue acetyltransferase): EIB71_10005.
4) Enzyme N6-(dihydrolipoyl)lysine <=> Enzyme N6-(lipoyl)lysine. Enzyme N6-(dihydrolipoyl)lysine + NAD+ <=> Enzyme N6-(lipoyl)lysine + NADH + H+ (R07618, EC 1.8.1.4). Catalysed by dihydrolipoyl dehydrogenase: lpdA.

## CAM (Crassulacean acid metabolism), dark (module M00168, complete in this genome)
1) Phosphoenolpyruvate + CO2 => Oxaloacetate. Orthophosphate + Oxaloacetate <=> H2O + Phosphoenolpyruvate + CO2 (R00345, EC 4.1.1.31). Catalysed by phosphoenolpyruvate carboxylase: EIB71_00915.
2) Oxaloacetate <=> (S)-Malate. (S)-Malate + NAD+ <=> Oxaloacetate + NADH + H+ (R00342, EC 1.1.1.37). Catalysed by malate dehydrogenase: EIB71_07300.

## Further reactions
* Phosphoenolpyruvate => Pyruvate. ATP + Pyruvate <=> ADP + Phosphoenolpyruvate (R00200, EC 2.7.1.40). Catalysed by pyruvate kinase: pyk (EIB71_05955).
* Acetate <=> Acetyl adenylate. ATP + Acetate <=> Diphosphate + Acetyl adenylate (R00316, EC 6.2.1.1). Catalysed by acetyl-CoA synthetase: acs (EIB71_08865).
* Acetyl adenylate <=> Acetyl-CoA. Acetyl adenylate + CoA <=> AMP + Acetyl-CoA (R00236, EC 6.2.1.1). Catalysed by acetyl-CoA synthetase: acs.
* Acetyl-CoA => Acetoacetyl-CoA. 2 Acetyl-CoA <=> CoA + Acetoacetyl-CoA (R00238, EC 2.3.1.9). Catalysed by acetyl-CoA C-acetyltransferase: EIB71_11150.
* Acetyl-CoA => (S)-Malate. (S)-Malate + CoA <=> Acetyl-CoA + H2O + Glyoxylate (R00472, EC 2.3.3.9). Catalysed by malate synthase: aceB (EIB71_08075).
* Acetyl-CoA => Malonyl-CoA. ATP + Acetyl-CoA + HCO3- <=> ADP + Orthophosphate + Malonyl-CoA (R00742, EC 6.4.1.2). Catalysed by acetyl-CoA carboxylase, biotin carboxylase subunit: accC (EIB71_06930); acetyl-CoA carboxylase carboxyl transferase subunit alpha: EIB71_06965; acetyl-CoA carboxylase carboxyl transferase subunit beta: accD (EIB71_04125); acetyl-CoA carboxylase biotin carboxyl carrier protein: accB (EIB71_06925).
* Oxaloacetate <=> Phosphoenolpyruvate. ATP + Oxaloacetate <=> ADP + Phosphoenolpyruvate + CO2 (R00341, EC 4.1.1.49). Catalysed by phosphoenolpyruvate carboxykinase (ATP): pckA (EIB71_03385).
* Phosphoenolpyruvate => Pyruvate. Nucleoside triphosphate + Pyruvate <=> NDP + Phosphoenolpyruvate (R02320, EC 2.7.1.40). Catalysed by pyruvate kinase: pyk.
* (S)-Malate <=> Fumarate. (S)-Malate <=> Fumarate + H2O (R01082, EC 4.2.1.2). Catalysed by fumarate hydratase, class II: fumC (EIB71_05095).
* (S)-Malate <=> Oxaloacetate. (S)-Malate + FAD <=> Oxaloacetate + FADH2 (R01257, EC 1.1.5.4). Catalysed by malate dehydrogenase (quinone): mqo (EIB71_08650).
* Ethanol <=> Acetaldehyde. Ethanol + NADP+ <=> Acetaldehyde + NADPH + H+ (R00746, EC 1.1.1.2). Catalysed by alcohol dehydrogenase (NADP+): EIB71_06730.
* Acetaldehyde <=> Acetate. Acetaldehyde + NAD+ + H2O <=> Acetate + NADH + H+ (R00710, EC 1.2.1.3). Catalysed by aldehyde dehydrogenase (NAD+): EIB71_00550, EIB71_01910.
* (R)-S-Lactoylglutathione => (R)-Lactate. (R)-S-Lactoylglutathione + H2O <=> Glutathione + (R)-Lactate (R01736, EC 3.1.2.6). Catalysed by hydroxyacylglutathione hydrolase: EIB71_02785.

## Compounds on the reference map, across all species
Pyruvate; Acetyl-CoA; Acetate; Oxaloacetate; Succinate; Formate; Thiamin diphosphate; Phosphoenolpyruvate; Malonyl-CoA; Acetaldehyde; Fumarate; (S)-Malate; (S)-Lactate; Acetyl phosphate; (R)-Lactate; Acetoacetyl-CoA; (S)-Lactaldehyde; Ethanol; Methylglyoxal; (R)-Lactaldehyde; (R)-2-Hydroxybutane-1,2,4-tricarboxylate; (R)-2-Ethylmalate; alpha-Isopropylmalate; Acetylenedicarboxylate; (R)-S-Lactoylglutathione; 2-Hydroxyethylenedicarboxylate; 2-(alpha-Hydroxyethyl)thiamine diphosphate; Acetyl adenylate; 2-Propylmalate; Enzyme N6-(lipoyl)lysine; Enzyme N6-(dihydrolipoyl)lysine; [Dihydrolipoyllysine-residue acetyltransferase] S-acetyldihydrolipoyllysine

## Modules complete in this genome
* CAM (Crassulacean acid metabolism), dark (M00168)
* Pyruvate oxidation, pyruvate => acetyl-CoA (M00307)

## Related pathways
* Glycolysis / Gluconeogenesis; Citrate cycle (TCA cycle); Fatty acid biosynthesis; Alanine, aspartate and glutamate metabolism; Glycine, serine and threonine metabolism; Valine, leucine and isoleucine biosynthesis; Lysine biosynthesis; Glyoxylate and dicarboxylate metabolism; Propanoate metabolism; Butanoate metabolism; Nicotinate and nicotinamide metabolism
